Pathway: Oxidative phosphorylation - Cloacibacillus porcorum
KEGG pathway cpor00190
Organism: Cloacibacillus porcorum (Prokaryotes > Bacteria > Synergistota > Cloacibacillus)
The steps and any description are KEGG's general ones. This genome's genes are matched to them by orthology.
Class: Metabolism > Energy metabolism

## Reactions
- Ubiquinone + NADH + H+ => Ubiquinol + NAD+. Ubiquinone + NADH + H+ + 4 H+ <=> Ubiquinol + NAD+ + 4 H+ (R11945, EC 7.1.1.2). Catalysed by NADH-quinone oxidoreductase subunit E: BED41_00305, BED41_09840; NADH-quinone oxidoreductase subunit F: BED41_05430, BED41_09835; NADH-quinone oxidoreductase subunit G: BED41_09830.

## Other genes on the map
- BED41_07465: V-type ATP synthase subunit A [K02117; EC 7.1.2.2, 7.2.2.1]
- BED41_11890: V-type ATP synthase subunit A [K02117; EC 7.1.2.2, 7.2.2.1]
- BED41_07470: V-type ATP synthase subunit B [K02118]
- BED41_11895: V-type ATP synthase subunit B [K02118]
- BED41_07455: hypothetical protein [K02119]
- BED41_11865: hypothetical protein [K02119]
- BED41_07475: V-type ATP synthase subunit D [K02120]
- BED41_11855: ATPase [K02120]
- BED41_07450: hypothetical protein [K02121]
- BED41_11885: ATPase [K02121]
- BED41_07460: V-type ATP synthase subunit F [K02122]
- BED41_07435: hypothetical protein [K02107]
- BED41_11860: hypothetical protein [K02107]
- BED41_07440: hypothetical protein [K02123]
- BED41_11870: ATPase [K02123]
- BED41_07445: permease [K02124]
- BED41_11875: ATPase [K02124]
- BED41_00450: polyphosphate kinase 1 [K00937; EC 2.7.4.1]

## Modules complete in this genome
- V/A-type ATPase, prokaryotes (M00159)
